Guanine degradation in Trachymyrmex cornetzi

Class: Purine metabolism. Proteins placed by automatic annotation (unreviewed entries).

Sub-pathway: xanthine from guanine
Step 1 of 1: guanine deaminase (EC 3.5.4.3). Genes: ALC57_12319 (A0A195DQS9)
  guanine + H2O + H(+) = xanthine + NH4(+) [RHEA:14665]
